EMBL GEMs Dokdonella koreensis DS 123: Anaplerotic Reactions
Organism: Dokdonella koreensis DS 123
7 reactions and 7 genes.
The model file names no subsystems; reactions are grouped by the subsystem or pathway that their identifiers have in BiGG, VMH, KEGG or MetaCyc, so a group may be only a fragment of its pathway.

1. Isocitrate lyase, EC 4.1.3.1
   Isocitrate → Glyoxylate + Succinate  (cytosol)
   Genes: WP_067642583.1

2. Malate synthase, EC 2.3.3.9
   Acetyl-CoA + Glyoxylate + H2O → CoA + H+ + L-Malate  (cytosol)
   Genes: WP_083965254.1

3. Malic enzyme (NADP), EC 1.1.1.40
   L-Malate + NADP+ → CO2 + NADPH + Pyruvate  (cytosol)
   Genes: WP_067649117.1

4. Inorganic diphosphatase, EC 3.6.1.1
   H2O + Diphosphate → H+ + 2 Phosphate  (cytosol)
   Genes: WP_067645217.1 or WP_067647092.1

5. Inorganic triphosphatase, EC 3.6.1.25
   H2O + Inorganic triphosphate → H+ + Phosphate + Diphosphate  (cytosol)
   Genes: WP_067647092.1

6. Phosphoenolpyruvate carboxylase, EC 4.1.1.31
   CO2 + H2O + Phosphoenolpyruvate → H+ + Oxaloacetate + Phosphate  (cytosol)
   Genes: WP_067649043.1

7. Phosphoenolpyruvate carboxykinase, EC 4.1.1.49
   ATP + Oxaloacetate → ADP + CO2 + Phosphoenolpyruvate  (cytosol)
   Genes: WP_067651795.1

Genes: WP_067642583.1, WP_083965254.1, WP_067649117.1, WP_067645217.1, WP_067647092.1, WP_067649043.1, WP_067651795.1